# Protein translocation > nucleus > nuclear pore complex (NPC) > inner ring

Organism: Beta vulgaris subsp. vulgaris
Source: MapMan bin assignment (MapMan store resource 534)

Protein translocation > nucleus > nuclear pore complex (NPC) > inner ring > scaffold nucleoporin (NUP205) (1):
- bv8_194540_xtuw

Protein translocation > nucleus > nuclear pore complex (NPC) > inner ring > scaffold nucleoporin (NUP188) (1):
bv9_214570_iqws

Protein translocation > nucleus > nuclear pore complex (NPC) > inner ring > scaffold nucleoporin (NUP155) (1):
- bv3_059730_mzxk

Protein translocation > nucleus > nuclear pore complex (NPC) > inner ring > scaffold nucleoporin (CPR5) (1):
bv6_139400_cupm

Identifier: 23.5.1.2
Parent bin: Protein translocation > nucleus > nuclear pore complex (NPC)
Child terms with annotated genes: Protein translocation > nucleus > nuclear pore complex (NPC) > inner ring > scaffold nucleoporin (NUP205) (1); Protein translocation > nucleus > nuclear pore complex (NPC) > inner ring > scaffold nucleoporin (NUP188) (1); Protein translocation > nucleus > nuclear pore complex (NPC) > inner ring > scaffold nucleoporin (NUP155) (1); Protein translocation > nucleus > nuclear pore complex (NPC) > inner ring > scaffold nucleoporin (CPR5) (1)
